L-isoleucine biosynthesis in Crocosphaera subtropica ATCC 51142

Class: Amino-acid biosynthesis. Proteins placed by automatic annotation (unreviewed entries).

Sub-pathway: 2-oxobutanoate from pyruvate
Step 1 of 3: (R)-citramalate synthase (EC 2.3.3.21). Genes: cce_0248 (B1X098)
  pyruvate + acetyl-CoA + H2O = (3R)-citramalate + CoA + H(+) [RHEA:19045]

Sub-pathway: L-isoleucine from 2-oxobutanoate
Step 1 of 4: acetolactate synthase (EC 2.2.1.6). Genes: ilvN (cce_0628, B1WQ57), ilvG (cce_4478, B1WUH2)
  2 pyruvate + H(+) = (2S)-2-acetolactate + CO2 [RHEA:25249]
Step 4 of 4: branched-chain-amino-acid transaminase (EC 2.6.1.42). Genes: ilvE (cce_1614, B1WXX7)
  L-valine + 2-oxoglutarate = 3-methyl-2-oxobutanoate + L-glutamate [RHEA:24813]
  L-isoleucine + 2-oxoglutarate = (S)-3-methyl-2-oxopentanoate + L-glutamate [RHEA:24801]
  L-leucine + 2-oxoglutarate = 4-methyl-2-oxopentanoate + L-glutamate [RHEA:18321]
